EMBL GEMs Acetobacterium bakii DSM 8239: Transport, extracellular
Organism: Acetobacterium bakii DSM 8239
38 reactions and 21 genes.
The model file names no subsystems; reactions are grouped by the subsystem or pathway that their identifiers have in BiGG, VMH, KEGG or MetaCyc, so a group may be only a fragment of its pathway.

reaction | equation | compartment | EC | gene rule | PMID
4 aminobutyrate reversible transport in via proton symport | 4-Aminobutanoate [extracellular space] + H+ [extracellular space] ⇌ 4-Aminobutanoate [cytosol] + H+ [cytosol] | several | - | - | -
Acetoacetate transport via proton symport | Acetoacetate [extracellular space] + H+ [extracellular space] ⇌ Acetoacetate [cytosol] + H+ [cytosol] | several | - | - | -
Acetaldehyde reversible transport | Acetaldehyde [extracellular space] ⇌ Acetaldehyde [cytosol] | several | - | none (spontaneous) | -
2 oxoglutarate reversible transport via symport | 2-Oxoglutarate [extracellular space] + H+ [extracellular space] ⇌ 2-Oxoglutarate [cytosol] + H+ [cytosol] | several | - | WP_050741535.1 | -
L alanine reversible transport via proton symport | L-Alanine [extracellular space] + H+ [extracellular space] ⇌ L-Alanine [cytosol] + H+ [cytosol] | several | - | WP_050741210.1 | -
Alanine-Sodium symporter | L-Alanine [extracellular space] + Sodium [extracellular space] → L-Alanine [cytosol] + Sodium [cytosol] | several | - | WP_050741210.1 | -
L arganine reversible transport via proton symport | L-Arginine [extracellular space] + H+ [extracellular space] → L-Arginine [cytosol] + H+ [cytosol] | several | - | WP_050738592.1 | -
ARGtiDF | L-Arginine [extracellular space] ⇌ L-Arginine [cytosol] | several | - | WP_050741975.1 | -
Benzoate transport (diffusion) | Benzoate [extracellular space] ⇌ Benzoate [cytosol] | several | - | none (spontaneous) | -
Lysine/Cadaverine antiporter | 1,5-Diaminopentane [cytosol] + H+ [extracellular space] + L-Lysine [extracellular space] → H+ [cytosol] + L-Lysine [cytosol] + 1,5-Diaminopentane [extracellular space] | several | - | - | -
LYStiDF | L-Lysine [extracellular space] ⇌ L-Lysine [cytosol] | several | - | WP_050741975.1 | -
Choline transport via proton symport | Choline [extracellular space] + H+ [extracellular space] ⇌ Choline [cytosol] + H+ [cytosol] | several | - | WP_050739044.1 or WP_050741512.1 or WP_050741515.1 | -
CO2 transporter via diffusion | CO2 [extracellular space] ⇌ CO2 [cytosol] | several | - | none (spontaneous) | -
CO transporter via diffusion | Carbon monoxide [cytosol] ⇌ Carbon monoxide [extracellular space] | several | - | - | -
Carnitine/butyrobetaine antiporter | Gamma-butyrobetaine [cytosol] + L-Carnitine [extracellular space] → L-Carnitine [cytosol] + Gamma-butyrobetaine [extracellular space] | several | - | WP_050739235.1 | -
M-diaminopimelic acid ABC transport | ATP [cytosol] + H2O [cytosol] + Meso-2,6-Diaminoheptanedioate [extracellular space] → Meso-2,6-Diaminoheptanedioate [cytosol] + ADP [cytosol] + H+ [cytosol] + Phosphate [cytosol] | several | - | - | -
D lactate transport via proton symport | H+ [extracellular space] + D-Lactate [extracellular space] ⇌ H+ [cytosol] + D-Lactate [cytosol] | several | - | WP_050739777.1 | -
Deoxyribose transport via ABC system | ATP [cytosol] + H2O [cytosol] + Deoxyribose [extracellular space] → ADP [cytosol] + H+ [cytosol] + Phosphate [cytosol] + Deoxyribose [cytosol] | several | - | - | -
Glycine reversible transport via proton symport | Glycine [extracellular space] + H+ [extracellular space] ⇌ Glycine [cytosol] + H+ [cytosol] | several | - | WP_050741210.1 or WP_050741512.1 | -
H2O transport via diffusion | H2O [extracellular space] ⇌ H2O [cytosol] | several | - | none (spontaneous) | -
H2St | Hydrogen sulfide [extracellular space] ⇌ Hydrogen sulfide [cytosol] | several | - | none (spontaneous) | -
Potassium reversible transport  via proton symport | H+ [extracellular space] + Potassium [extracellular space] → H+ [cytosol] + Potassium [cytosol] | several | - | WP_050741194.1 | -
Melibiose transport in via symport | H+ [extracellular space] + Melibiose [extracellular space] → H+ [cytosol] + Melibiose [cytosol] | several | - | WP_050741534.1 | -
Sodium proton antiporter  HNA is 11 | Sodium [cytosol] + H+ [extracellular space] → H+ [cytosol] + Sodium [extracellular space] | several | - | WP_050741165.1 or WP_083439535.1 | -
Ammonia reversible transport | Ammonium [extracellular space] ⇌ Ammonium [cytosol] | several | - | WP_050740265.1 or WP_050740267.1 or WP_083439390.1 (can also be spontaneous) | -
NO transport (diffusion) | Nitric oxide [extracellular space] ⇌ Nitric oxide [cytosol] | several | - | - | -
O2 transport  diffusion | O2 [extracellular space] ⇌ O2 [cytosol] | several | - | none (spontaneous) | -
Phosphate reversible transport via symport | H+ [extracellular space] + Phosphate [extracellular space] ⇌ H+ [cytosol] + Phosphate [cytosol] | several | - | WP_050740862.1 | -
Pantothenate sodium symporter | Sodium [extracellular space] + (R)-Pantothenate [extracellular space] ⇌ Sodium [cytosol] + (R)-Pantothenate [cytosol] | several | - | WP_050738337.1 | -
L proline reversible transport via proton symport | H+ [extracellular space] + L-Proline [extracellular space] ⇌ H+ [cytosol] + L-Proline [cytosol] | several | - | WP_050739200.1 | -
Na+/Proline-L symporter | Sodium [extracellular space] + L-Proline [extracellular space] → Sodium [cytosol] + L-Proline [cytosol] | several | - | WP_050739200.1 | -
Spermidine transport out via proton antiport | Spermidine [cytosol] + H+ [extracellular space] → H+ [cytosol] + Spermidine [extracellular space] | several | - | WP_050741229.1 | -
Succinate transport via proton symport | H+ [extracellular space] + Succinate [extracellular space] ⇌ H+ [cytosol] + Succinate [cytosol] | several | - | WP_050741535.1 | -
Thiamine transport in via proton symport | H+ [extracellular space] + Thiamin [extracellular space] → H+ [cytosol] + Thiamin [cytosol] | several | - | - | -
Urea transport via facilitate diffusion | Urea [extracellular space] ⇌ Urea [cytosol] | several | - | - | -
Xanthosine transport in via proton symport | H+ [extracellular space] + Xanthosine [extracellular space] ⇌ H+ [cytosol] + Xanthosine [cytosol] | several | - | - | -
Ornithine transport via diffusion | Ornithine [extracellular space] ⇌ Ornithine [cytosol] | several | - | WP_050741975.1 | -
Putrescine/ornithine antiporter | Ornithine [cytosol] + Putrescine [extracellular space] ⇌ Putrescine [cytosol] + Ornithine [extracellular space] | several | - | WP_050739157.1 | -